# Cell cycle organisation > mitosis and meiosis > meiotic recombination > DNA strand exchange > RAD51c-XRCC3 accessory DSB repair heterodimer > component RAD51C

Organism: Sequoiadendron giganteum
Source: MapMan bin assignment (PLAZA 5.0)

Genes assigned to this bin (1):
- SEGI_22011

Identifier: 13.3.5.4.3.1
Parent bin: Cell cycle organisation > mitosis and meiosis > meiotic recombination > DNA strand exchange > RAD51c-XRCC3 accessory DSB repair heterodimer
